Galactose metabolism in Loigolactobacillus bifermentans DSM 20003

Class: Carbohydrate metabolism. Proteins placed by automatic annotation (unreviewed entries).

Member: galactokinase (EC 2.7.1.6). Genes: galK (FC07_GL000368, A0A0R1GT98)
  alpha-D-galactose + ATP = alpha-D-galactose 1-phosphate + ADP + H(+) [RHEA:13553]
Member: UDP-glucose--hexose-1-phosphate uridylyltransferase (EC 2.7.7.12). Genes: galT (FC07_GL000366, A0A0R1GKT7)
  alpha-D-galactose 1-phosphate + UDP-alpha-D-glucose = alpha-D-glucose 1-phosphate + UDP-alpha-D-galactose [RHEA:13989]
Member: UDP-glucose 4-epimerase (EC 5.1.3.2). Genes: FC07_GL001969 (A0A0R1GES5), FC07_GL000367 (A0A0R1GLD5)
  UDP-alpha-D-glucose = UDP-alpha-D-galactose [RHEA:22168]
